Organism: Spirodela intermedia. Proteins placed by automatic annotation (unreviewed entries).

Member: 3-oxo-5alpha-steroid 4-dehydrogenase (NADP(+)) (EC 1.3.1.22). Genes: SI8410_01001822 (A0A7I8K1W3)
  a 3-oxo-5alpha-steroid + NADP(+) = a 3-oxo-Delta(4)-steroid + NADPH + H(+) [RHEA:54384]

Pathway: brassinosteroid biosynthesis (plant hormone biosynthesis) in Spirodela intermedia.
